Organism: Symmachiella macrocystis. Proteins placed by automatic annotation (unreviewed entries).

Sub-pathway: IMP from 5-formamido-1-(5-phospho-D-ribosyl)imidazole-4-carboxamide
Step 1 of 1: IMP cyclohydrolase (EC 3.5.4.10); phosphoribosylaminoimidazolecarboxamide formyltransferase (EC 2.1.2.3). Genes: purH (CA54_11040, A0A5C6BLD6)
  IMP + H2O = 5-formamido-1-(5-phospho-D-ribosyl)imidazole-4-carboxamide [RHEA:18445]
  (6R)-10-formyltetrahydrofolate + 5-amino-1-(5-phospho-beta-D-ribosyl)imidazole-4-carboxamide = 5-formamido-1-(5-phospho-D-ribosyl)imidazole-4-carboxamide + (6S)-5,6,7,8-tetrahydrofolate [RHEA:22192]

Sub-pathway: N(1)-(5-phospho-D-ribosyl)glycinamide from 5-phospho-alpha-D-ribose 1-diphosphate
Step 1 of 2: amidophosphoribosyltransferase (EC 2.4.2.14). Genes: purF (CA54_26290, A0A5C6BSW5)
  5-phospho-beta-D-ribosylamine + L-glutamate + diphosphate = 5-phospho-alpha-D-ribose 1-diphosphate + L-glutamine + H2O [RHEA:14905]
Step 2 of 2: phosphoribosylamine--glycine ligase (EC 6.3.4.13). Genes: purD (CA54_02050, A0A5C6BH83)
  5-phospho-beta-D-ribosylamine + glycine + ATP = N(1)-(5-phospho-beta-D-ribosyl)glycinamide + ADP + phosphate + H(+) [RHEA:17453]

Sub-pathway: N(2)-formyl-N(1)-(5-phospho-D-ribosyl)glycinamide from N(1)-(5-phospho-D-ribosyl)glycinamide (10-formyl THF route)
Step 1 of 1: phosphoribosylglycinamide formyltransferase 1 (EC 2.1.2.2). Genes: purN (CA54_45410, A0A5C6BCQ8)
  N(1)-(5-phospho-beta-D-ribosyl)glycinamide + (6R)-10-formyltetrahydrofolate = N(2)-formyl-N(1)-(5-phospho-beta-D-ribosyl)glycinamide + (6S)-5,6,7,8-tetrahydrofolate + H(+) [RHEA:15053]

Sub-pathway: 5-amino-1-(5-phospho-D-ribosyl)imidazole from N(2)-formyl-N(1)-(5-phospho-D-ribosyl)glycinamide
Step 1 of 2: phosphoribosylformylglycinamidine synthase (EC 6.3.5.3). Genes: purL (CA54_15780, A0A5C6BKT5)
  N(2)-formyl-N(1)-(5-phospho-beta-D-ribosyl)glycinamide + L-glutamine + ATP + H2O = 2-formamido-N(1)-(5-O-phospho-beta-D-ribosyl)acetamidine + L-glutamate + ADP + phosphate + H(+) [RHEA:17129]
Step 2 of 2: phosphoribosylformylglycinamidine cyclo-ligase (EC 6.3.3.1). Genes: purM (CA54_16320, A0A5C6BM80)
  2-formamido-N(1)-(5-O-phospho-beta-D-ribosyl)acetamidine + ATP = 5-amino-1-(5-phospho-beta-D-ribosyl)imidazole + ADP + phosphate + H(+) [RHEA:23032]

Sub-pathway: 5-amino-1-(5-phospho-D-ribosyl)imidazole-4-carboxylate from 5-amino-1-(5-phospho-D-ribosyl)imidazole (N5-CAIR route)
Step 1 of 2: 5-(carboxyamino)imidazole ribonucleotide synthase (EC 6.3.4.18). Genes: purK (CA54_27260, A0A5C6BPD3)
  5-amino-1-(5-phospho-beta-D-ribosyl)imidazole + hydrogencarbonate + ATP = 5-carboxyamino-1-(5-phospho-D-ribosyl)imidazole + ADP + phosphate + 2 H(+) [RHEA:19317]
Step 2 of 2: 5-(carboxyamino)imidazole ribonucleotide mutase (EC 5.4.99.18). Genes: purE_2 (CA54_43040, A0A5C6BF16), purE_1 (CA54_27270, A0A5C6BRN3)
  5-carboxyamino-1-(5-phospho-D-ribosyl)imidazole + H(+) = 5-amino-1-(5-phospho-D-ribosyl)imidazole-4-carboxylate [RHEA:13193]

Sub-pathway: 5-amino-1-(5-phospho-D-ribosyl)imidazole-4-carboxamide from 5-amino-1-(5-phospho-D-ribosyl)imidazole-4-carboxylate
Step 1 of 2: phosphoribosylaminoimidazolesuccinocarboxamide synthase (EC 6.3.2.6). Genes: purC (CA54_54900, A0A5C6B455)
  5-amino-1-(5-phospho-D-ribosyl)imidazole-4-carboxylate + L-aspartate + ATP = (2S)-2-[5-amino-1-(5-phospho-beta-D-ribosyl)imidazole-4-carboxamido]succinate + ADP + phosphate + 2 H(+) [RHEA:22628]
Step 2 of 2: adenylosuccinate lyase (EC 4.3.2.2). Genes: purB (CA54_24610, A0A5C6BQY7)
  (2S)-2-[5-amino-1-(5-phospho-beta-D-ribosyl)imidazole-4-carboxamido]succinate = 5-amino-1-(5-phospho-beta-D-ribosyl)imidazole-4-carboxamide + fumarate [RHEA:23920]
  N(6)-(1,2-dicarboxyethyl)-AMP = fumarate + AMP [RHEA:16853]

Pathway: IMP biosynthesis via de novo pathway (purine metabolism) in Symmachiella macrocystis.
